# Sphingolipid metabolism - Gemmatimonas aurantiaca
KEGG pathway gau00600
Organism: Gemmatimonas aurantiaca (Prokaryotes > Bacteria > Gemmatimonadota > Gemmatimonas)
Genes are placed on KEGG's reference pathway by orthology. The organism may not use every step.
Class: Metabolism > Lipid metabolism

Reactions
Gangliotriaosylceramide-II3 sulfate => Lactosylceramide sulfate. Gangliotriaosylceramide-II3 sulfate + H2O <=> Lactosylceramide sulfate + N-Acetyl-D-galactosamine (R12963, EC 3.2.1.52). Catalysed by hexosaminidase: GAU_1082.
Globoside => alpha-D-Galactosyl-(1->4)-beta-D-galactosyl-(1->4)-beta-D-glucosyl-(1<->1)-ceramide. alpha-D-Galactosyl-(1->4)-beta-D-galactosyl-(1->4)-beta-D-glucosyl-(1<->1)-ceramide + N-Acetyl-D-galactosamine <=> Globoside + H2O (R04184, EC 3.2.1.52). Catalysed by hexosaminidase: GAU_1082.
N-Acetyl-D-galactosaminyl-(N-acetylneuraminyl)-D-galactosyl-D-glucosylceramide => GM3. N-Acetyl-D-galactosaminyl-(N-acetylneuraminyl)-D-galactosyl-D-glucosylceramide + H2O <=> GM3 + N-Acetyl-D-galactosamine (R04586, EC 3.2.1.52). Catalysed by hexosaminidase: GAU_1082.
GA2 => Lactosylceramide. GA2 + H2O <=> Lactosylceramide + N-Acetyl-D-galactosamine (R03492, EC 3.2.1.52). Catalysed by hexosaminidase: GAU_1082.
